Organism: Acetobacter persici. Proteins placed by automatic annotation (unreviewed entries).

Sub-pathway: xanthine from guanine
Step 1 of 1: guanine deaminase (EC 3.5.4.3). Genes: guaD (DmAi_15470, A0A6V8I7A0)
  guanine + H2O + H(+) = xanthine + NH4(+) [RHEA:14665]

Pathway: guanine degradation (purine metabolism) in Acetobacter persici.
